Clusters of the STRING functional association network
Organism: Pseudomonas aeruginosa

Type IV pilus, and Fimbrium: fimU (Type 4 fimbrial biogenesis protein FimU); pilV (Type 4 fimbrial biogenesis protein PilV); pilW (Type 4 fimbrial biogenesis protein PilW); pilX (Type 4 fimbrial biogenesis protein PilX); pilY1 (Type 4 fimbrial biogenesis protein PilY1); pilE (Type 4 fimbrial biogenesis protein PilE)
Mixed, incl. cAMP, and cAMP metabolic process: pilG (Twitching motility protein PilG); pilH (Twitching motility protein PilH); pilI (Twitching motility protein PilI); pilJ (Twitching motility protein PilJ); pilK (Methyltransferase PilK); chpA (Component of chemotactic signal transduction system); chpB (Probable methylesterase); chpC (Probable chemotaxis protein); chpD (Probable transcriptional regulator); chpE (Probable chemotaxis protein); vfr (Transcriptional regulator Vfr); fimL (Hypothetical protein); fimV (Motility protein FimV); cyaB (CyaB); cpdA (Cyclic AMP (cAMP) Phosphodiesterase, CpdA); cyaA (Adenylate cyclase)
Mixed, incl. CheW-like domain, and NarX-like, N-terminal: pilG (Twitching motility protein PilG); pilH (Twitching motility protein PilH); pilI (Twitching motility protein PilI); pilJ (Twitching motility protein PilJ); pilK (Methyltransferase PilK); chpA (Component of chemotactic signal transduction system); chpB (Probable methylesterase); chpC (Probable chemotaxis protein); chpD (Probable transcriptional regulator); chpE (Probable chemotaxis protein)
Mixed, incl. Sensory transduction, and NarX-like, N-terminal: pilG (Twitching motility protein PilG); pilH (Twitching motility protein PilH); pilI (Twitching motility protein PilI); pilJ (Twitching motility protein PilJ); chpC (Probable chemotaxis protein)
cAMP, and cAMP metabolic process: vfr (Transcriptional regulator Vfr); fimL (Hypothetical protein); fimV (Motility protein FimV); cyaB (CyaB); cpdA (Cyclic AMP (cAMP) Phosphodiesterase, CpdA); cyaA (Adenylate cyclase)
Mixed, incl. Cyclic nucleotide binding, and PAS fold: PA0012 (Hypothetical protein); PA0109 (Hypothetical protein); PA0308 (Hypothetical protein); PA1825 (Hypothetical protein); PA2797 (Hypothetical protein); PA2798 (Probable two-component response regulator); PA2799 (Hypothetical protein); PA2829 (Hypothetical protein); PA2989 (Hypothetical protein); PA3091 (Hypothetical protein); PA3275 (Conserved hypothetical protein); PA3276 (Hypothetical protein); PA3740 (Hypothetical protein); PA3966 (Hypothetical protein); PA3967 (Hypothetical protein); PA4278 (Hypothetical protein); PA4437 (Hypothetical protein); PA4441 (Hypothetical protein); PA4523 (Hypothetical protein); PA4608 (Hypothetical protein); PA4702 (Hypothetical protein); PA4703 (Hypothetical protein); cbpA (cAMP-binding protein A); PA4724.1 (Conserved hypothetical protein); cbrA (Two-component sensor CbrA); cbrB (Two-component response regulator CbrB); PA4851 (Hypothetical protein); fimW (Hypothetical protein); fimX (FimX); PA5330 (Hypothetical protein); PA5515 (Hypothetical protein); PA5527 (Hypothetical protein)
Mostly uncharacterized, incl. PAS fold, and Globin: PA0308 (Hypothetical protein); PA1825 (Hypothetical protein); PA2797 (Hypothetical protein); PA2798 (Probable two-component response regulator); PA2829 (Hypothetical protein); PA3091 (Hypothetical protein); PA3275 (Conserved hypothetical protein); PA3276 (Hypothetical protein); PA3740 (Hypothetical protein); PA3966 (Hypothetical protein); PA3967 (Hypothetical protein); PA4278 (Hypothetical protein); PA4437 (Hypothetical protein); PA4702 (Hypothetical protein); cbpA (cAMP-binding protein A); PA4724.1 (Conserved hypothetical protein); cbrA (Two-component sensor CbrA); cbrB (Two-component response regulator CbrB); PA4851 (Hypothetical protein); fimW (Hypothetical protein); fimX (FimX); PA5330 (Hypothetical protein); PA5515 (Hypothetical protein)
Mostly uncharacterized, incl. cAMP binding, and Anti-sigma factor antagonist activity: PA0308 (Hypothetical protein); PA1825 (Hypothetical protein); PA2797 (Hypothetical protein); PA2798 (Probable two-component response regulator); PA2829 (Hypothetical protein); PA3091 (Hypothetical protein); PA3740 (Hypothetical protein); PA4437 (Hypothetical protein); PA4702 (Hypothetical protein); cbpA (cAMP-binding protein A); fimW (Hypothetical protein); fimX (FimX); PA5330 (Hypothetical protein)
Mixed, incl. c-di-GMP, and PAS fold: PA1825 (Hypothetical protein); PA2829 (Hypothetical protein); PA3091 (Hypothetical protein); fimW (Hypothetical protein); fimX (FimX); PA5330 (Hypothetical protein)
Mixed, incl. Response to heat, and Protein folding chaperone: lon-2 (Probable ATP-dependent protease); PA1068 (Probable heat shock protein (hsp90 family)); htpG (Heat shock protein HtpG); clpP (ATP-dependent Clp protease proteolytic subunit); clpX (ATP-dependent Clp protease ATP-binding subunit ClpX); lon (Lon protease); PA2604 (Conserved hypothetical protein); clpA (ATP-binding protease component ClpA); clpS (Conserved hypothetical protein); htpX (Heat shock protein HtpX); ibpA (Heat-shock protein IbpA); clpP2 (Probable Clp-family ATP-dependent protease); PA4061 (Probable thioredoxin); groEL (GroEL protein); groES (GroES protein); PA4387 (Conserved hypothetical protein); clpB (ClpB protein); ftsH (Cell division protein FtsH); dnaJ (DnaJ protein); dnaK (DnaK protein); grpE (Heat shock protein GrpE); PA4873 (Probable heat-shock protein); hflC (Protease subunit HflC); hflK (Protease subunit HflK); hslV (Heat shock protein HslV); hslU (Heat shock protein HslU); yrfI (Heat shock protein HSP33); PA5195 (Probable heat shock protein); PA5528 (Hypothetical protein)
Mixed, incl. Globin, and SPOR domain: PA3966 (Hypothetical protein); PA3967 (Hypothetical protein); PA4278 (Hypothetical protein); PA4851 (Hypothetical protein); PA5515 (Hypothetical protein)
Mixed, incl. Response to heat, and ATP-dependent protein folding chaperone: lon-2 (Probable ATP-dependent protease); PA1068 (Probable heat shock protein (hsp90 family)); htpG (Heat shock protein HtpG); clpP (ATP-dependent Clp protease proteolytic subunit); clpX (ATP-dependent Clp protease ATP-binding subunit ClpX); lon (Lon protease); clpA (ATP-binding protease component ClpA); clpS (Conserved hypothetical protein); ibpA (Heat-shock protein IbpA); clpP2 (Probable Clp-family ATP-dependent protease); PA4061 (Probable thioredoxin); groEL (GroEL protein); groES (GroES protein); PA4387 (Conserved hypothetical protein); clpB (ClpB protein); dnaJ (DnaJ protein); dnaK (DnaK protein); grpE (Heat shock protein GrpE); PA4873 (Probable heat-shock protein); hslV (Heat shock protein HslV); hslU (Heat shock protein HslU)
Mixed, incl. Knr4/Smi1-like domain: PA0109 (Hypothetical protein); PA4441 (Hypothetical protein); PA4523 (Hypothetical protein); PA4703 (Hypothetical protein); PA5527 (Hypothetical protein)
Mixed, incl. Domain of unknown function DUF4124, and Response to water: PA0359 (Hypothetical protein); PA1034 (Hypothetical protein); PA1035 (Hypothetical protein); PA1036 (Hypothetical protein); PA4697 (Hypothetical protein); PA5122 (Hypothetical protein); PA5123 (Hypothetical protein)
Stress response, and HslUV protease complex: lon-2 (Probable ATP-dependent protease); htpG (Heat shock protein HtpG); ibpA (Heat-shock protein IbpA); groEL (GroEL protein); groES (GroES protein); clpB (ClpB protein); dnaJ (DnaJ protein); dnaK (DnaK protein); grpE (Heat shock protein GrpE); hslV (Heat shock protein HslV); hslU (Heat shock protein HslU)
Mixed, incl. Regulation of organic acid transport, and Malate transport: PA1136 (Probable transcriptional regulator); dctA (C4-dicarboxylate transport protein); PA4018 (Hypothetical protein); PA4021 (Probable transcriptional regulator); PA4022 (Probable aldehyde dehydrogenase); dctB (Probable two-component sensor); dctD (Probable two-component response regulator); citA (Citrate transporter); mifR (MifR); mifS (MifS); PA5530 (Probable MFS dicarboxylate transporter)
Mixed, incl. Regulation of organic acid transport, and Malate transport: dctA (C4-dicarboxylate transport protein); dctB (Probable two-component sensor); dctD (Probable two-component response regulator); mifR (MifR); mifS (MifS); PA5530 (Probable MFS dicarboxylate transporter)
Mixed, incl. Protein of unknown function DUF1375, and Autoinducer binding domain: PA1136 (Probable transcriptional regulator); PA4018 (Hypothetical protein); PA4021 (Probable transcriptional regulator); PA4022 (Probable aldehyde dehydrogenase); citA (Citrate transporter)
Mixed, incl. PQQ biosynthesis, and Ethanol oxidation: pqqF (Pyrroloquinoline quinone biosynthesis protein F); PA1974 (Hypothetical protein); PA1975 (Hypothetical protein); ercS (ErcS); PA1977 (Hypothetical protein); erbR (Response regulator ErbR); eraS (Sensor kinase, EraS); eraR (Response regulator EraR); exaA (Quinoprotein ethanol dehydrogenase); exaB (Cytochrome c550); exaC (NAD+ dependent aldehyde dehydrogenase ExaC); pqqA (Pyrroloquinoline quinone biosynthesis protein A); pqqB (Pyrroloquinoline quinone biosynthesis protein B); pqqC (Pyrroloquinoline quinone biosynthesis protein C); pqqD (Pyrroloquinoline quinone biosynthesis protein D); pqqE (Pyrroloquinoline quinone biosynthesis protein E); pqqH (PqqH); PA2679 (Hypothetical protein); PA3038 (Probable porin); PA3232 (Probable nuclease); PA3233 (Hypothetical protein); PA3234 (Probable sodium:solute symporter); PA3235 (Conserved hypothetical protein); PA4290 (Probable chemotaxis transducer)
Mixed, incl. PQQ biosynthesis, and Ethanol oxidation: pqqF (Pyrroloquinoline quinone biosynthesis protein F); PA1974 (Hypothetical protein); PA1975 (Hypothetical protein); ercS (ErcS); PA1977 (Hypothetical protein); erbR (Response regulator ErbR); eraS (Sensor kinase, EraS); eraR (Response regulator EraR); exaA (Quinoprotein ethanol dehydrogenase); exaB (Cytochrome c550); exaC (NAD+ dependent aldehyde dehydrogenase ExaC); pqqA (Pyrroloquinoline quinone biosynthesis protein A); pqqB (Pyrroloquinoline quinone biosynthesis protein B); pqqC (Pyrroloquinoline quinone biosynthesis protein C); pqqD (Pyrroloquinoline quinone biosynthesis protein D); pqqE (Pyrroloquinoline quinone biosynthesis protein E); pqqH (PqqH)
De novo post-translational protein folding, and Hsp90 protein: htpG (Heat shock protein HtpG); groEL (GroEL protein); groES (GroES protein); dnaJ (DnaJ protein); dnaK (DnaK protein); grpE (Heat shock protein GrpE)
PQQ biosynthesis, and Ethanol oxidation: pqqF (Pyrroloquinoline quinone biosynthesis protein F); exaA (Quinoprotein ethanol dehydrogenase); exaB (Cytochrome c550); exaC (NAD+ dependent aldehyde dehydrogenase ExaC); pqqA (Pyrroloquinoline quinone biosynthesis protein A); pqqB (Pyrroloquinoline quinone biosynthesis protein B); pqqC (Pyrroloquinoline quinone biosynthesis protein C); pqqD (Pyrroloquinoline quinone biosynthesis protein D); pqqE (Pyrroloquinoline quinone biosynthesis protein E); pqqH (PqqH)
PQQ biosynthesis: pqqB (Pyrroloquinoline quinone biosynthesis protein B); pqqC (Pyrroloquinoline quinone biosynthesis protein C); pqqD (Pyrroloquinoline quinone biosynthesis protein D); pqqE (Pyrroloquinoline quinone biosynthesis protein E); pqqH (PqqH)
Mixed, incl. Histidine kinase, and Regulation of ethanol catabolic process: PA1974 (Hypothetical protein); PA1975 (Hypothetical protein); ercS (ErcS); eraS (Sensor kinase, EraS); eraR (Response regulator EraR)
Mixed, incl. CBS domain, and Alcohol transmembrane transporter activity: PA3232 (Probable nuclease); PA3233 (Hypothetical protein); PA3234 (Probable sodium:solute symporter); PA3235 (Conserved hypothetical protein); PA4290 (Probable chemotaxis transducer)
Mixed, incl. Two-component regulatory system, and Copper ion binding: creB (Two-component response regulator CreB); creC (Two-component sensor CreC); creD (Inner membrane protein CreD); PA0466 (Hypothetical protein); PA0929 (Two-component response regulator); PA0930 (Two-component sensor); PA1157 (Probable two-component response regulator); PA1158 (Probable two-component sensor); PA1437 (Probable two-component response regulator); PA1438 (Probable two-component sensor); parS (Two-component sensor, ParS); parR (Two-component response regulator, ParR); pcoB (Copper resistance protein B precursor); pcoA (Copper resistance protein A precursor); PA2107 (Hypothetical protein); dsbG (Thiol:disulfide interchange protein DsbG); PA2477 (Probable thiol:disulfide interchange protein); dsbD2 (Probable thiol:disulfide interchange protein); PA2479 (Probable two-component response regulator); PA2480 (Probable two-component sensor); PA2506 (Hypothetical protein); czcA (Resistance-Nodulation-Cell Division (RND) divalent metal cation efflux); czcB (Resistance-Nodulation-Cell Division (RND) divalent metal cation efflux); czcC (Outer membrane protein precursor CzcC); PA2523 (Probable two-component response regulator); PA2524 (Probable two-component sensor); pfeR (Two-component response regulator PfeR); pfeS (Two-component sensor PfeS); PA2807 (Hypothetical protein); ptrA (Repressor, PtrA); copR (Two-component response regulator, CopR); copS (Two-component sensor, CopS); PA3047 (Probable D-alanyl-D-alanine carboxypeptidase); PA3077 (Probable two-component response regulator); PA3078 (Probable two-component sensor); PA3196 (Hypothetical protein); PA3199 (Conserved hypothetical protein); PA3200 (Conserved hypothetical protein); PA3201 (Conserved hypothetical protein); PA3203 (Hypothetical protein); PA3204 (Probable two-component response regulator); PA3205 (Hypothetical protein); PA3206 (Probable two-component sensor); PA3207 (Hypothetical protein); PA3789 (Hypothetical protein); oprC (Putative copper transport outer membrane porin OprC precursor); PA4032 (Probable two-component response regulator); PA4033 (Hypothetical protein); PA4035 (Hypothetical protein); PA4036 (Probable two-component sensor); PA4111 (Hypothetical protein); cueR (CueR); PA4803 (Hypothetical protein); irlR (Two-component response regulator); PA4886 (Probable two-component sensor); PA5030 (Probable major facilitator superfamily (MFS) transporter); amgS (AmgS); amgR (AmgR)
Mixed, incl. Two-component regulatory system, and Copper ion binding: creB (Two-component response regulator CreB); creC (Two-component sensor CreC); creD (Inner membrane protein CreD); PA0466 (Hypothetical protein); PA0929 (Two-component response regulator); PA0930 (Two-component sensor); PA1157 (Probable two-component response regulator); PA1158 (Probable two-component sensor); PA1437 (Probable two-component response regulator); PA1438 (Probable two-component sensor); parS (Two-component sensor, ParS); parR (Two-component response regulator, ParR); pcoB (Copper resistance protein B precursor); pcoA (Copper resistance protein A precursor); PA2107 (Hypothetical protein); dsbG (Thiol:disulfide interchange protein DsbG); PA2477 (Probable thiol:disulfide interchange protein); dsbD2 (Probable thiol:disulfide interchange protein); PA2479 (Probable two-component response regulator); PA2480 (Probable two-component sensor); PA2506 (Hypothetical protein); czcA (Resistance-Nodulation-Cell Division (RND) divalent metal cation efflux); czcB (Resistance-Nodulation-Cell Division (RND) divalent metal cation efflux); czcC (Outer membrane protein precursor CzcC); PA2523 (Probable two-component response regulator); PA2524 (Probable two-component sensor); pfeR (Two-component response regulator PfeR); pfeS (Two-component sensor PfeS); PA2807 (Hypothetical protein); ptrA (Repressor, PtrA); copR (Two-component response regulator, CopR); copS (Two-component sensor, CopS); PA3047 (Probable D-alanyl-D-alanine carboxypeptidase); PA3077 (Probable two-component response regulator); PA3078 (Probable two-component sensor); PA3789 (Hypothetical protein); oprC (Putative copper transport outer membrane porin OprC precursor); PA4032 (Probable two-component response regulator); PA4033 (Hypothetical protein); PA4035 (Hypothetical protein); PA4036 (Probable two-component sensor); PA4111 (Hypothetical protein); cueR (CueR); PA4803 (Hypothetical protein); irlR (Two-component response regulator); PA4886 (Probable two-component sensor); PA5030 (Probable major facilitator superfamily (MFS) transporter); amgS (AmgS); amgR (AmgR)
Two-component regulatory system, and Thioredoxin, conserved site: creB (Two-component response regulator CreB); creC (Two-component sensor CreC); creD (Inner membrane protein CreD); PA0466 (Hypothetical protein); PA0929 (Two-component response regulator); PA0930 (Two-component sensor); PA1157 (Probable two-component response regulator); PA1158 (Probable two-component sensor); PA1437 (Probable two-component response regulator); PA1438 (Probable two-component sensor); parS (Two-component sensor, ParS); parR (Two-component response regulator, ParR); dsbG (Thiol:disulfide interchange protein DsbG); PA2477 (Probable thiol:disulfide interchange protein); dsbD2 (Probable thiol:disulfide interchange protein); PA2479 (Probable two-component response regulator); PA2480 (Probable two-component sensor); PA2506 (Hypothetical protein); PA2523 (Probable two-component response regulator); PA2524 (Probable two-component sensor); pfeR (Two-component response regulator PfeR); pfeS (Two-component sensor PfeS); PA3047 (Probable D-alanyl-D-alanine carboxypeptidase); PA3077 (Probable two-component response regulator); PA3078 (Probable two-component sensor); PA4032 (Probable two-component response regulator); PA4033 (Hypothetical protein); PA4035 (Hypothetical protein); PA4036 (Probable two-component sensor); PA4111 (Hypothetical protein); PA4803 (Hypothetical protein); irlR (Two-component response regulator); PA4886 (Probable two-component sensor); amgS (AmgS); amgR (AmgR)
Two-component regulatory system, and Thioredoxin, conserved site: PA0929 (Two-component response regulator); PA0930 (Two-component sensor); PA1157 (Probable two-component response regulator); PA1158 (Probable two-component sensor); PA1437 (Probable two-component response regulator); PA1438 (Probable two-component sensor); parS (Two-component sensor, ParS); parR (Two-component response regulator, ParR); dsbG (Thiol:disulfide interchange protein DsbG); PA2477 (Probable thiol:disulfide interchange protein); dsbD2 (Probable thiol:disulfide interchange protein); PA2479 (Probable two-component response regulator); PA2480 (Probable two-component sensor); PA2506 (Hypothetical protein); PA2523 (Probable two-component response regulator); PA2524 (Probable two-component sensor); pfeR (Two-component response regulator PfeR); pfeS (Two-component sensor PfeS); PA3077 (Probable two-component response regulator); PA3078 (Probable two-component sensor); PA4032 (Probable two-component response regulator); PA4033 (Hypothetical protein); PA4035 (Hypothetical protein); PA4036 (Probable two-component sensor); PA4803 (Hypothetical protein); irlR (Two-component response regulator); PA4886 (Probable two-component sensor); amgS (AmgS); amgR (AmgR)
Two-component regulatory system: PA0929 (Two-component response regulator); PA0930 (Two-component sensor); PA1157 (Probable two-component response regulator); PA1158 (Probable two-component sensor); PA1437 (Probable two-component response regulator); PA1438 (Probable two-component sensor); parS (Two-component sensor, ParS); parR (Two-component response regulator, ParR); PA2523 (Probable two-component response regulator); PA2524 (Probable two-component sensor); pfeR (Two-component response regulator PfeR); pfeS (Two-component sensor PfeS); PA3077 (Probable two-component response regulator); PA3078 (Probable two-component sensor); irlR (Two-component response regulator); PA4886 (Probable two-component sensor); amgS (AmgS); amgR (AmgR)
Mixed, incl. Heavy metal sensor kinase, and Transcriptional regulatory protein PcoR, heavy metal response: PA0929 (Two-component response regulator); PA0930 (Two-component sensor); PA1437 (Probable two-component response regulator); PA1438 (Probable two-component sensor); PA2523 (Probable two-component response regulator); PA2524 (Probable two-component sensor); pfeR (Two-component response regulator PfeR); pfeS (Two-component sensor PfeS); PA3077 (Probable two-component response regulator); PA3078 (Probable two-component sensor); irlR (Two-component response regulator); PA4886 (Probable two-component sensor)
Mixed, incl. Sensor domain of 2-component histidine kinase, and Regulation of phospholipid metabolic process: PA0929 (Two-component response regulator); PA0930 (Two-component sensor); pfeR (Two-component response regulator PfeR); pfeS (Two-component sensor PfeS); PA3077 (Probable two-component response regulator); PA3078 (Probable two-component sensor)
Heavy metal sensor kinase, and Transcriptional regulatory protein PcoR, heavy metal response: PA1437 (Probable two-component response regulator); PA1438 (Probable two-component sensor); PA2523 (Probable two-component response regulator); PA2524 (Probable two-component sensor); irlR (Two-component response regulator); PA4886 (Probable two-component sensor)
Thioredoxin, conserved site, and Disulphide bond isomerase, DsbC/G: dsbG (Thiol:disulfide interchange protein DsbG); PA2477 (Probable thiol:disulfide interchange protein); dsbD2 (Probable thiol:disulfide interchange protein); PA2479 (Probable two-component response regulator); PA2480 (Probable two-component sensor)
Mixed, incl. Periplasmic sensor-like domain superfamily, and Carboxypeptidase: creB (Two-component response regulator CreB); creC (Two-component sensor CreC); creD (Inner membrane protein CreD); PA0466 (Hypothetical protein); PA3047 (Probable D-alanyl-D-alanine carboxypeptidase); PA4111 (Hypothetical protein)
Mixed, incl. Copper ion binding, and AcrB/AcrD/AcrF family: pcoB (Copper resistance protein B precursor); pcoA (Copper resistance protein A precursor); PA2107 (Hypothetical protein); czcA (Resistance-Nodulation-Cell Division (RND) divalent metal cation efflux); czcB (Resistance-Nodulation-Cell Division (RND) divalent metal cation efflux); czcC (Outer membrane protein precursor CzcC); PA2807 (Hypothetical protein); ptrA (Repressor, PtrA); copR (Two-component response regulator, CopR); copS (Two-component sensor, CopS); PA3789 (Hypothetical protein); oprC (Putative copper transport outer membrane porin OprC precursor); cueR (CueR); PA5030 (Probable major facilitator superfamily (MFS) transporter)
Mixed, incl. Cupredoxin, and Copper ion homeostasis: pcoB (Copper resistance protein B precursor); pcoA (Copper resistance protein A precursor); PA2807 (Hypothetical protein); ptrA (Repressor, PtrA); copR (Two-component response regulator, CopR); copS (Two-component sensor, CopS)
Mixed, incl. Transcription regulator MerR, DNA binding, and PepSY domain: PA2107 (Hypothetical protein); PA3789 (Hypothetical protein); oprC (Putative copper transport outer membrane porin OprC precursor); cueR (CueR); PA5030 (Probable major facilitator superfamily (MFS) transporter)
Mixed, incl. Unfolded protein binding, and OmpR/PhoB-type DNA-binding domain: PA3203 (Hypothetical protein); PA3204 (Probable two-component response regulator); PA3205 (Hypothetical protein); PA3206 (Probable two-component sensor); PA3207 (Hypothetical protein)
Protein secretion by the type III secretion system, and Negative regulation of secretion: exoT (Product name confidence: Class 1 (Function experimentally demonstrated); pscU (Translocation protein in type III secretion); pscT (Translocation protein in type III secretion); PA1692 (Probable translocation protein in type III secretion); pscR (Translocation protein in type III secretion); pscQ (Translocation protein in type III secretion); pscP (Translocation protein in type III secretion); pscO (Translocation protein in type III secretion); PA1697 (ATP synthase in type III secretion system); popN (Type III secretion outer membrane protein PopN precursor); PA1699 (Conserved hypothetical protein in type III secretion); PA1700 (Conserved hypothetical protein in type III secretion); PA1701 (Conserved hypothetical protein in type III secretion); PA1702 (Conserved hypothetical protein in type III secretion); pcrD (Type III secretory apparatus protein PcrD); pcrR (Transcriptional regulator protein PcrR); pcrG (Regulator in type III secretion); pcrV (Type III secretion protein PcrV); pcrH (Regulatory protein PcrH); popB (Translocator protein PopB); popD (Translocator outer membrane protein PopD precursor); exsC (ExsC, exoenzyme S synthesis protein C precursor); exsE (ExsE); exsB (Exoenzyme S synthesis protein B); exsA (Transcriptional regulator ExsA); exsD (ExsD); pscB (Type III export apparatus protein); pscC (Type III secretion outer membrane protein PscC precursor); pscD (Type III export protein PscD); pscE (Type III export protein PscE); pscF (Type III export protein PscF); pscG (Type III export protein PscG); pscH (Type III export protein PscH); pscI (Type III export protein PscI); pscJ (Type III export protein PscJ); pscK (Type III export protein PscK); pscL (Type III export protein PscL); exoY (Adenylate cyclase ExoY); exoS (Exoenzyme S); PA3842 (Probable chaperone)
